# Protein biosynthesis > organelle machinery > mitochondrial ribosome biogenesis > mitochondrial tRNA import system > import factor (TRIC)

Organism: Manihot esculenta
Source: MapMan bin assignment (MapMan store resource 540)

Genes assigned to this bin (1):
- LOC110614341 (chloroplastic import inner membrane translocase subunit HP30-2)

Identifier: 17.6.1.5.1
Parent bin: Protein biosynthesis > organelle machinery > mitochondrial ribosome biogenesis > mitochondrial tRNA import system
